A KEGG organism pathway
Organism: Streptococcus intermedius JTH08 (Prokaryotes > Bacteria > Bacilli > Streptococcus)
The steps and any description are KEGG's general ones. This genome's genes are matched to them by orthology.

## Genes
  SCIM_0482: peptidyl-prolyl cis-trans isomerase homolog [K03767; EC 5.2.1.8]

This pathway is Viral life cycle - HIV-1 - Streptococcus intermedius JTH08.
KEGG pathway sie03250
Class: Genetic Information Processing > Information processing in viruses
